AGORA2 Lactobacillus casei ERR2221325: Folate metabolism
Organism: Lactobacillus casei ERR2221325
13 reactions and 7 genes.
Reactions are grouped by the subsystem they have in other AGORA2 strains.

1. alkaline phosphatase (Dihydroneopterin) (AKP1), EC 3.1.3.1
   7,8-dihydroneopterin 3-triphosphate(4-) + 3 H2O -> Dihydroneopterin + 2 H+ + 3 phosphate  (cytoplasm)
   MetaNetX MNXR603

2. dihydroneopterin aldolase (DHNPA), EC 4.1.2.25
   Dihydroneopterin -> 2-Amino-4-hydroxy-6-hydroxymethyl-7,8-dihydropteridine + glycolaldehyde  (cytoplasm)
   MetaNetX MNXR1567

3. dihydropteroate synthase (DHPS), EC 2.5.1.15
   2-Amino-4-hydroxy-6-hydroxymethyl-7,8-dihydropteridine + 4-Aminobenzoate -> Dihydropteroate + H2O  (cytoplasm)
   MetaNetX MNXR1587

4. dihydrofolate synthase (DHFS), EC 6.3.2.12
   ATP + Dihydropteroate + L-glutamate -> ADP + 7,8-Dihydrofolate + H+ + phosphate  (cytoplasm)
   Genes: ERR2221325.contigs.RAST.CDS.2764 and ERR2221325.contigs.RAST.CDS.2764
   MetaNetX MNXR32670

5. dihydrofolate reductase (DHFOR2), EC 1.5.1.3
   7,8-Dihydrofolate + NADP+ <-> Folate + NADPH  (cytoplasm)
   Genes: ERR2221325.contigs.RAST.CDS.430 or ERR2221325.contigs.RAST.CDS.2891
   MetaNetX MNXR2269

6. Dihydrofolate Reductase (DHFR), EC 1.5.1.3
   7,8-Dihydrofolate + H+ + NADPH <-> NADP+ + 5,6,7,8-Tetrahydrofolate  (cytoplasm)
   Genes: ERR2221325.contigs.RAST.CDS.430 or ERR2221325.contigs.RAST.CDS.2891
   Rhea 15012; KEGG R00939; MetaNetX MNXR97401

7. TetrahydrofolateL-glutamate gamma-ligase (ADP-forming) (FPGS_tm), EC 6.3.2.17
   ATP + L-glutamate + 5,6,7,8-Tetrahydrofolate -> ADP + H+ + phosphate + Tetrahydrofolyl-[Glu](2)  (cytoplasm)
   Genes: ERR2221325.contigs.RAST.CDS.2764 and ERR2221325.contigs.RAST.CDS.2764
   MetaNetX MNXR82872

8. Formate-Tetrahydrofolate Ligase (FTHFL), EC 6.3.2.17
   ATP + Formate + 5,6,7,8-Tetrahydrofolate -> 10-Formyltetrahydrofolate + ADP + phosphate  (cytoplasm)
   Genes: ERR2221325.contigs.RAST.CDS.2970
   MetaNetX MNXR2319

9. Folylpolyglutamate Synthetase (10Fthf) (FPGS7), EC 6.3.2.17
   10-Formyltetrahydrofolate + ATP + 4 L-glutamate -> 10-formyltetrahydrofolate-[Glu](5) + ADP + 3 H2O + H+ + phosphate  (cytoplasm)
   Genes: ERR2221325.contigs.RAST.CDS.2764 and ERR2221325.contigs.RAST.CDS.2764
   MetaNetX MNXR81305

10. Methenyltetrahydrofolate Cyclohydrolase (MTHFC), EC 3.5.4.9
   H2O + 5,10-Methenyltetrahydrofolate <-> 10-Formyltetrahydrofolate + H+  (cytoplasm)
   Genes: ERR2221325.contigs.RAST.CDS.2970 or (ERR2221325.contigs.RAST.CDS.3147 and ERR2221325.contigs.RAST.CDS.3147)
   Rhea 23703; KEGG R01655; MetaNetX MNXR101748

11. 5-Formethyltetrahydrofolate Cyclo-Ligase (FTHFCL), EC 6.3.3.2
   5-formyltetrahydrofolate(2-) + ATP -> ADP + 5,10-Methenyltetrahydrofolate + phosphate  (cytoplasm)
   Genes: ERR2221325.contigs.RAST.CDS.2235
   Rhea 10491; KEGG R02301; MetaNetX MNXR99668

12. Methylenetetrahydrofolate Dehydrogenase (NADP) (MTHFD), EC 1.5.1.5
   5,10-Methylenetetrahydrofolate + NADP+ <-> 5,10-Methenyltetrahydrofolate + NADPH  (cytoplasm)
   Genes: ERR2221325.contigs.RAST.CDS.3147 and ERR2221325.contigs.RAST.CDS.3147
   Rhea 22815; KEGG R01220; MetaNetX MNXR101749

13. methylenetetrahydrofolate reductase NADPH2 (METFR), EC 1.5.1.20
   5-Methyltetrahydrofolate + NADP+ <-> 2 H+ + 5,10-Methylenetetrahydrofolate + NADPH  (cytoplasm)
   Genes: ERR2221325.contigs.RAST.CDS.944
   MetaNetX MNXR3645

Genes: ERR2221325.contigs.RAST.CDS.430, ERR2221325.contigs.RAST.CDS.2891, ERR2221325.contigs.RAST.CDS.2764, ERR2221325.contigs.RAST.CDS.2235, ERR2221325.contigs.RAST.CDS.2970, ERR2221325.contigs.RAST.CDS.944, ERR2221325.contigs.RAST.CDS.3147